# Homologous recombination - Sphaerochaeta globosa
KEGG pathway sbu03440
Organism: Sphaerochaeta globosa (Prokaryotes > Bacteria > Spirochaetota > Sphaerochaeta)
Genes are placed on KEGG's reference pathway by orthology. The organism may not use every step.
Class: Genetic Information Processing > Replication and repair

Genes:
- SpiBuddy_1390: Polyribonucleotide nucleotidyltransferase [K00962; EC 2.7.7.8]
- SpiBuddy_1406: Crossover junction endodeoxyribonuclease ruvC [K01159; EC 3.1.21.10]
- SpiBuddy_1211: replicative DNA helicase [K02314; EC 5.6.2.3]
- SpiBuddy_2341: DnaB domain protein helicase domain protein [K02314; EC 5.6.2.3]
- SpiBuddy_1362: DNA primase [K02316; EC 2.7.7.101]
- SpiBuddy_0815: DNA polymerase I [K02335; EC 2.7.7.7]
- SpiBuddy_1525: DNA polymerase III, alpha subunit [K02337; EC 2.7.7.7]
- SpiBuddy_2919: DNA polymerase III, alpha subunit [K02337; EC 2.7.7.7]
- SpiBuddy_0002: DNA polymerase III, beta subunit [K02338; EC 2.7.7.7]
- SpiBuddy_0777: DNA polymerase III, delta subunit [K02340; EC 2.7.7.7]
- SpiBuddy_1280: hypothetical protein [K02341; EC 2.7.7.7]
- SpiBuddy_0873: Exonuclease RNase T and DNA polymerase III [K02342; EC 2.7.7.7]
- SpiBuddy_3036: DNA polymerase III, subunits gamma and tau [K02343; EC 2.7.7.7]
- SpiBuddy_1207: single-strand binding protein [K03111]
- SpiBuddy_1834: single-strand binding protein [K03111]
- SpiBuddy_2035: single-strand binding protein [K03111]
- SpiBuddy_2344: single-strand binding protein [K03111]
- SpiBuddy_1109: DNA topoisomerase III [K03169; EC 5.6.2.1]
- SpiBuddy_1589: metallophosphoesterase [K03547]
- SpiBuddy_1405: Holliday junction ATP-dependent DNA helicase ruvA [K03550]
- SpiBuddy_1404: Holliday junction ATP-dependent DNA helicase ruvB [K03551; EC 5.6.2.4]
- SpiBuddy_1380: Protein recA [K03553]
- SpiBuddy_2194: Regulatory protein recX [K03565]
- SpiBuddy_1645: DNA repair protein recO [K03584]
- SpiBuddy_0003: DNA replication and repair protein RecF [K03629]
- SpiBuddy_1253: DNA repair protein RecN [K03631]
- SpiBuddy_1702: ATP-dependent DNA helicase, RecQ family [K03654; EC 5.6.2.4]
- SpiBuddy_0138: putative transcriptional regulator [K03655; EC 5.6.2.4]
- SpiBuddy_0224: putative transcriptional regulator [K03655; EC 5.6.2.4]
- SpiBuddy_0415: putative transcriptional regulator [K03655; EC 5.6.2.4]
- SpiBuddy_0596: putative transcriptional regulator [K03655; EC 5.6.2.4]
- SpiBuddy_1529: putative transcriptional regulator [K03655; EC 5.6.2.4]
- SpiBuddy_2921: ATP-dependent DNA helicase RecG [K03655; EC 5.6.2.4]
- SpiBuddy_1178: UvrD\/REP helicase [K03657; EC 5.6.2.4]
- SpiBuddy_1565: UvrD\/REP helicase [K03657; EC 5.6.2.4]
- SpiBuddy_2198: UvrD\/REP helicase [K03657; EC 5.6.2.4]
- SpiBuddy_2288: primosomal protein N' [K04066; EC 5.6.2.4]
- SpiBuddy_3038: Recombination protein recR [K06187]
- SpiBuddy_1644: single-stranded-DNA-specific exonuclease RecJ [K07462; EC 3.1.-.-]
